# Arginine and proline metabolism - Staphylococcus carnosus subsp. carnosus
KEGG pathway sca00330
Organism: Staphylococcus carnosus subsp. carnosus (Prokaryotes > Bacteria > Bacilli > Staphylococcus)
Projected from a reference pathway through KEGG orthologs, so not all of it need apply to this organism.
Class: Metabolism > Amino acid metabolism

## Proline metabolism (module M00972, complete in this genome)
(1) L-Ornithine <=> L-Glutamate 5-semialdehyde. L-Ornithine + 2-Oxoglutarate <=> L-Glutamate 5-semialdehyde + L-Glutamate (R00667, EC 2.6.1.13). Catalysed by ornithine--oxo-acid transaminase: rocD (SCA_0565).
(2) L-Glutamate 5-semialdehyde <=> (S)-1-Pyrroline-5-carboxylate. L-Glutamate 5-semialdehyde <=> (S)-1-Pyrroline-5-carboxylate + H2O (R03314). Non-enzymatic.
(3) (S)-1-Pyrroline-5-carboxylate <=> L-Proline. L-Proline + NAD+ <=> (S)-1-Pyrroline-5-carboxylate + NADH + H+ (R01248, EC 1.5.1.2). Catalysed by pyrroline-5-carboxylate reductase: SCA_1128. Alternatively: L-Proline + NADP+ <=> (S)-1-Pyrroline-5-carboxylate + NADPH + H+ (R01251, EC 1.5.1.2). Catalysed by pyrroline-5-carboxylate reductase: SCA_1128.
(4) L-Proline => (S)-1-Pyrroline-5-carboxylate. L-Proline + Quinone <=> (S)-1-Pyrroline-5-carboxylate + Hydroquinone (R01253, EC 1.5.5.2). Catalysed by proline dehydrogenase: SCA_1371.

## Further reactions
* N4-Acetylaminobutanal => 4-Acetamidobutanoate. N4-Acetylaminobutanal + NAD+ + H2O <=> 4-Acetamidobutanoate + NADH + H+ (R05050, EC 1.2.1.3). Catalysed by aldehyde dehydrogenase (NAD+): SCA_1625, aldA (SCA_2103), aldA (SCA_2102).
* L-Glutamate 5-semialdehyde => L-Glutamate. L-Glutamate 5-semialdehyde + NADP+ + H2O <=> L-Glutamate + NADPH + H+ (R13148, EC 1.2.1.88). Catalysed by 1-pyrroline-5-carboxylate dehydrogenase: rocA (SCA_0564).
* N(omega)-Hydroxyarginine => Nitric oxide. 2 N(omega)-Hydroxyarginine + Reduced flavodoxin + 2 Oxygen <=> 2 L-Citrulline + 2 Nitric oxide + Oxidized flavodoxin + 2 H2O (R11713, EC 1.14.14.47). Catalysed by nitric-oxide synthase, bacterial: nos (SCA_1487).
* L-Arginine => N(omega)-Hydroxyarginine. 2 L-Arginine + 2 Reduced flavodoxin + 2 Oxygen <=> 2 N(omega)-Hydroxyarginine + 2 Oxidized flavodoxin + 2 H2O (R11712, EC 1.14.14.47). Catalysed by nitric-oxide synthase, bacterial: nos.
* 4-Aminobutyraldehyde => 4-Aminobutanoate. 4-Aminobutyraldehyde + NADP+ + H2O <=> 4-Aminobutanoate + NADPH + H+ (R01986, EC 1.2.1.3). Catalysed by aldehyde dehydrogenase (NAD+): SCA_1625, aldA.
* 4-Aminobutyraldehyde => 4-Aminobutanoate. 4-Aminobutyraldehyde + NAD+ + H2O <=> 4-Aminobutanoate + NADH + H+ (R02549, EC 1.2.1.3). Catalysed by aldehyde dehydrogenase (NAD+): SCA_1625, aldA.
* L-Glutamate 5-semialdehyde => L-Glutamate. L-Glutamate 5-semialdehyde + NAD+ + H2O <=> L-Glutamate + NADH + H+ (R00245, EC 1.2.1.88). Catalysed by 1-pyrroline-5-carboxylate dehydrogenase: rocA.
* (S)-1-Pyrroline-5-carboxylate => L-Glutamate. (S)-1-Pyrroline-5-carboxylate + NAD+ + 2 H2O <=> L-Glutamate + NADH + H+ (R00707, EC 1.2.1.88). Catalysed by 1-pyrroline-5-carboxylate dehydrogenase: rocA.
* L-1-Pyrroline-3-hydroxy-5-carboxylate => Hydroxyproline. Hydroxyproline + NAD+ <=> L-1-Pyrroline-3-hydroxy-5-carboxylate + NADH + H+ (R03291, EC 1.5.1.2). Catalysed by pyrroline-5-carboxylate reductase: SCA_1128.
* L-1-Pyrroline-3-hydroxy-5-carboxylate => Hydroxyproline. Hydroxyproline + NADP+ <=> L-1-Pyrroline-3-hydroxy-5-carboxylate + NADPH + H+ (R03293, EC 1.5.1.2). Catalysed by pyrroline-5-carboxylate reductase: SCA_1128.
* L-4-Hydroxyglutamate semialdehyde => L-erythro-4-Hydroxyglutamate. L-erythro-4-Hydroxyglutamate + NADH + H+ <=> L-4-Hydroxyglutamate semialdehyde + NAD+ + H2O (R05051, EC 1.2.1.88). Catalysed by 1-pyrroline-5-carboxylate dehydrogenase: rocA.
* L-erythro-4-Hydroxyglutamate => (4R)-4-Hydroxy-2-oxoglutarate. D-Aspartate + (4R)-4-Hydroxy-2-oxoglutarate <=> Oxaloacetate + L-erythro-4-Hydroxyglutamate (R05053, EC 2.6.1.21). Catalysed by D-alanine transaminase: dat (SCA_1357).
* L-1-Pyrroline-3-hydroxy-5-carboxylate => L-erythro-4-Hydroxyglutamate. L-1-Pyrroline-3-hydroxy-5-carboxylate + NAD+ + 2 H2O <=> L-erythro-4-Hydroxyglutamate + NADH + H+ (R04444, EC 1.2.1.88). Catalysed by 1-pyrroline-5-carboxylate dehydrogenase: rocA.
* L-1-Pyrroline-3-hydroxy-5-carboxylate => L-erythro-4-Hydroxyglutamate. L-1-Pyrroline-3-hydroxy-5-carboxylate + NADP+ + 2 H2O <=> L-erythro-4-Hydroxyglutamate + NADPH + H+ (R04445, EC 1.2.1.88). Catalysed by 1-pyrroline-5-carboxylate dehydrogenase: rocA.

## Modules complete in this genome
* Proline degradation, proline => glutamate (M00970)
* Proline metabolism (M00972)
